IMP biosynthesis via de novo pathway in Mycolicibacterium poriferae

Class: Purine metabolism. Proteins placed by automatic annotation (unreviewed entries).

Sub-pathway: IMP from 5-formamido-1-(5-phospho-D-ribosyl)imidazole-4-carboxamide
Step 1 of 1: IMP cyclohydrolase (EC 3.5.4.10); phosphoribosylaminoimidazolecarboxamide formyltransferase (EC 2.1.2.3). Genes: purH (MPOR_49920, A0A6N4VE78)
  IMP + H2O = 5-formamido-1-(5-phospho-D-ribosyl)imidazole-4-carboxamide [RHEA:18445]
  (6R)-10-formyltetrahydrofolate + 5-amino-1-(5-phospho-beta-D-ribosyl)imidazole-4-carboxamide = 5-formamido-1-(5-phospho-D-ribosyl)imidazole-4-carboxamide + (6S)-5,6,7,8-tetrahydrofolate [RHEA:22192]

Sub-pathway: N(1)-(5-phospho-D-ribosyl)glycinamide from 5-phospho-alpha-D-ribose 1-diphosphate
Step 1 of 2: amidophosphoribosyltransferase (EC 2.4.2.14). Genes: purF (MPOR_52250, A0A6N4VIG8)
  5-phospho-beta-D-ribosylamine + L-glutamate + diphosphate = 5-phospho-alpha-D-ribose 1-diphosphate + L-glutamine + H2O [RHEA:14905]
Step 2 of 2: phosphoribosylamine--glycine ligase (EC 6.3.4.13). Genes: purD (MPOR_52530, A0A6N4VKU9)
  5-phospho-beta-D-ribosylamine + glycine + ATP = N(1)-(5-phospho-beta-D-ribosyl)glycinamide + ADP + phosphate + H(+) [RHEA:17453]

Sub-pathway: N(2)-formyl-N(1)-(5-phospho-D-ribosyl)glycinamide from N(1)-(5-phospho-D-ribosyl)glycinamide (10-formyl THF route)
Step 1 of 1: phosphoribosylglycinamide formyltransferase 1 (EC 2.1.2.2). Genes: purN (MPOR_49930, A0A6N4VK50)
  N(1)-(5-phospho-beta-D-ribosyl)glycinamide + (6R)-10-formyltetrahydrofolate = N(2)-formyl-N(1)-(5-phospho-beta-D-ribosyl)glycinamide + (6S)-5,6,7,8-tetrahydrofolate + H(+) [RHEA:15053]

Sub-pathway: 5-amino-1-(5-phospho-D-ribosyl)imidazole from N(2)-formyl-N(1)-(5-phospho-D-ribosyl)glycinamide
Step 1 of 2: phosphoribosylformylglycinamidine synthase (EC 6.3.5.3). Genes: purL (MPOR_52290, A0A6N4VJ26)
  N(2)-formyl-N(1)-(5-phospho-beta-D-ribosyl)glycinamide + L-glutamine + ATP + H2O = 2-formamido-N(1)-(5-O-phospho-beta-D-ribosyl)acetamidine + L-glutamate + ADP + phosphate + H(+) [RHEA:17129]
Step 1 of 2: phosphoribosylformylglycinamidine synthase (EC 6.3.5.3); glutaminase (EC 3.5.1.2). Genes: purQ (MPOR_52340, A0A6N4VJ67)
  N(2)-formyl-N(1)-(5-phospho-beta-D-ribosyl)glycinamide + L-glutamine + ATP + H2O = 2-formamido-N(1)-(5-O-phospho-beta-D-ribosyl)acetamidine + L-glutamate + ADP + phosphate + H(+) [RHEA:17129]
  L-glutamine + H2O = L-glutamate + NH4(+) [RHEA:15889]
Step 2 of 2: phosphoribosylformylglycinamidine cyclo-ligase (EC 6.3.3.1). Genes: purM (MPOR_52220, A0A6N4VEU3)
  2-formamido-N(1)-(5-O-phospho-beta-D-ribosyl)acetamidine + ATP = 5-amino-1-(5-phospho-beta-D-ribosyl)imidazole + ADP + phosphate + H(+) [RHEA:23032]

Sub-pathway: 5-amino-1-(5-phospho-D-ribosyl)imidazole-4-carboxylate from 5-amino-1-(5-phospho-D-ribosyl)imidazole (N5-CAIR route)
Step 1 of 2: 5-(carboxyamino)imidazole ribonucleotide synthase (EC 6.3.4.18). Genes: purK (MPOR_19940, A0A6N4VAB7)
  5-amino-1-(5-phospho-beta-D-ribosyl)imidazole + hydrogencarbonate + ATP = 5-carboxyamino-1-(5-phospho-D-ribosyl)imidazole + ADP + phosphate + 2 H(+) [RHEA:19317]
Step 2 of 2: 5-(carboxyamino)imidazole ribonucleotide mutase (EC 5.4.99.18). Genes: purE (MPOR_19950, A0A6N4V984)
  5-carboxyamino-1-(5-phospho-D-ribosyl)imidazole + H(+) = 5-amino-1-(5-phospho-D-ribosyl)imidazole-4-carboxylate [RHEA:13193]

Sub-pathway: 5-amino-1-(5-phospho-D-ribosyl)imidazole-4-carboxamide from 5-amino-1-(5-phospho-D-ribosyl)imidazole-4-carboxylate
Step 1 of 2: phosphoribosylaminoimidazolesuccinocarboxamide synthase (EC 6.3.2.6). Genes: purC (MPOR_52420, A0A6N4VEW4)
  5-amino-1-(5-phospho-D-ribosyl)imidazole-4-carboxylate + L-aspartate + ATP = (2S)-2-[5-amino-1-(5-phospho-beta-D-ribosyl)imidazole-4-carboxamido]succinate + ADP + phosphate + 2 H(+) [RHEA:22628]
Step 2 of 2: adenylosuccinate lyase (EC 4.3.2.2). Genes: purB (MPOR_52460, A0A6N4VJL6)
  N(6)-(1,2-dicarboxyethyl)-AMP = fumarate + AMP [RHEA:16853]
  (2S)-2-[5-amino-1-(5-phospho-beta-D-ribosyl)imidazole-4-carboxamido]succinate = 5-amino-1-(5-phospho-beta-D-ribosyl)imidazole-4-carboxamide + fumarate [RHEA:23920]
